BST1
Organism: Homo sapiens
Evidence: text mining, prediction, high-throughput screens or automatic expansion of pathway diagrams; not curated as such by hand
Identifier: Q10588
Protein name: ADP-ribosyl cyclase/cyclic ADP-ribose hydrolase 2

Text-mined or predicted regulation:
- STAT1 (Signal transducer and activator of transcription 1-alpha/beta) regulates transcription of BST1 [PAZAR, DoRothEA confidence D; PMID 17558387]
- Transcription factors without a cited paper, each regulates transcription of BST1: CEBPA [HOCOMOCO, PAZAR, DoRothEA confidence C]; CREB1, ETV4, SP1, TFAP2A [RegNetwork, TRED, DoRothEA confidence D]; CTCF, E2F1, EGR1, ETS1, FOS, GATA2, HNF4A, RUNX1 [PAZAR, DoRothEA confidence D]; SPI1 [ARACNe-GTEx, PAZAR, DoRothEA confidence D]